# Chromatin organisation > histone chaperone activities > CAF1 histone chaperone complex > component CAF1c/MSI

Organism: Brassica rapa
Source: MapMan bin assignment (PLAZA 5.0)

Genes assigned to this bin (9):
- BraA02t05858Z
- BraA09t41311Z
- BraA10t43626Z
- BraA09t36755Z
- BraA07t28222Z
- BraA09t36887Z
- BraA07t27917Z
- BraA01t00788Z
- BraA03t10547Z

Identifier: 12.2.1.3
Parent bin: Chromatin organisation > histone chaperone activities > CAF1 histone chaperone complex
